A KEGG organism pathway
Organism: Kosmotoga pacifica (Prokaryotes > Bacteria > Thermotogota > Kosmotoga)
Derived from the reference map by orthology, which does not show that the pathway is active here.

[Genes]
- IX53_01480: DNA mismatch repair protein MutS [K03555]
- IX53_04785: hypothetical protein [K07456]
- IX53_08985: DNA mismatch repair protein MutS [K07456]
- IX53_03145: DNA mismatch repair protein MutL [K03572]
- IX53_02370: ATPase AAA [K03657; EC 5.6.2.4]
- IX53_04290: hypothetical protein [K03601; EC 3.1.11.6]
- IX53_03910: single-stranded DNA exonuclease RecJ [K07462; EC 3.1.-.-]
- IX53_09950: single-stranded DNA-binding protein [K03111]
- IX53_08585: hypothetical protein [K02337; EC 2.7.7.7]
- polC (IX53_05215): DNA polymerase III PolC [K03763; EC 2.7.7.7]
- IX53_08905: DNA polymerase III subunit beta [K02338; EC 2.7.7.7]
- IX53_02090: hypothetical protein [K02343; EC 2.7.7.7]
- IX53_08710: hypothetical protein [K02340; EC 2.7.7.7]
- IX53_05315: DNA polymerase III subunit epsilon [K02342; EC 2.7.7.7]
- IX53_09565: DNA polymerase III subunit epsilon [K02342; EC 2.7.7.7]
- ligA (IX53_08995): NAD-dependent DNA ligase LigA [K01972; EC 6.5.1.2]

The pathway described above: Mismatch repair - Kosmotoga pacifica
KEGG pathway kpf03430
Class: Genetic Information Processing > Replication and repair
